One subsystem of phaeogem Halopteris paniculata, a genome-scale metabolic model of Halopteris paniculata: 3 reactions and 3 genes.

1. glucuronylgalactosylproteoglycan 4-beta-N-acetylgalactosaminyltransferase
   a 3-O-[β-D-GlcA-(1→3)-β-D-Gal-(1→3)-β-D-Gal-(1→4)-β-D-Xyl]-[core protein] + UDP-N-acetyl-α-D-galactosamine → a 3-O-[β-D-GalNAc-(1→4)-β-D-GlcA-(1→3)-β-D-Gal-(1→3)-β-D-Gal-(1→4)-β-D-Xyl]-L-seryl-[protein] + H+ + UDP  (cytosol)
   Genes: (H_paniculata_contig3624_9607_1) or (H_paniculata_contig19139_4802_1)

2. RXN-16324
   UDP-α-D-glucuronate + a 3-O-[β-D-GalNAc-(1→4)-β-D-GlcA-(1→3)-β-D-Gal-(1→3)-β-D-Gal-(1→4)-β-D-Xyl]-L-seryl-[protein] → a 3-O-[β-D-GlcA-(1→3)-β-D-GalNAc-(1→4)-β-D-GlcA-(1→3)-β-D-Gal-(1→3)-β-D-Gal-(1→4)-β-D-Xyl]-L-seryl-[protein] + UDP + H+  (cytosol)
   Genes: H_paniculata_contig3898_10158_1

3. RXN-16325
   UDP-N-acetyl-α-D-galactosamine + a 3-O-[β-D-GlcA-(1→3)-β-D-GalNAc-(1→4)-β-D-GlcA-(1→3)-β-D-Gal-(1→3)-β-D-Gal-(1→4)-β-D-Xyl]-L-seryl-[protein] → a 3-O-[β-D-GalNAc-(1→4)-β-D-GlcA-(1→3)-β-D-GalNAc-(1→4)-β-D-GlcA-(1→3)-β-D-Gal-(1→3)-β-D-Gal-(1→4)-β-D-Xyl]-L-seryl-[protein] + H+ + UDP  (cytosol)
   Genes: H_paniculata_contig3898_10158_1

Subsystem: chondroitin biosynthesis